Organism: Pseudomonas putida KT2440. Proteins placed by automatic annotation (unreviewed entries).

Sub-pathway: 5-amino-1-(5-phospho-D-ribosyl)imidazole-4-carboxylate from 5-amino-1-(5-phospho-D-ribosyl)imidazole (N5-CAIR route)
Step 1 of 2: 5-(carboxyamino)imidazole ribonucleotide synthase (EC 6.3.4.18). Genes: purK (PP_5335, Q88C48)
  5-amino-1-(5-phospho-beta-D-ribosyl)imidazole + hydrogencarbonate + ATP = 5-carboxyamino-1-(5-phospho-D-ribosyl)imidazole + ADP + phosphate + 2 H(+) [RHEA:19317]
Step 2 of 2: 5-(carboxyamino)imidazole ribonucleotide mutase (EC 5.4.99.18). Genes: purE (PP_5336, Q88C47)
  5-carboxyamino-1-(5-phospho-D-ribosyl)imidazole + H(+) = 5-amino-1-(5-phospho-D-ribosyl)imidazole-4-carboxylate [RHEA:13193]

Sub-pathway: 5-amino-1-(5-phospho-D-ribosyl)imidazole-4-carboxamide from 5-amino-1-(5-phospho-D-ribosyl)imidazole-4-carboxylate
Step 2 of 2: adenylosuccinate lyase (EC 4.3.2.2). Genes: purB (PP_4016, Q88FR7)
  (2S)-2-[5-amino-1-(5-phospho-beta-D-ribosyl)imidazole-4-carboxamido]succinate = 5-amino-1-(5-phospho-beta-D-ribosyl)imidazole-4-carboxamide + fumarate [RHEA:23920]
  N(6)-(1,2-dicarboxyethyl)-AMP = fumarate + AMP [RHEA:16853]

Sub-pathway: N(1)-(5-phospho-D-ribosyl)glycinamide from 5-phospho-alpha-D-ribose 1-diphosphate
Step 1 of 2: amidophosphoribosyltransferase (EC 2.4.2.14). Genes: purF (PP_2000, Q88LD5)
  5-phospho-beta-D-ribosylamine + L-glutamate + diphosphate = 5-phospho-alpha-D-ribose 1-diphosphate + L-glutamine + H2O [RHEA:14905]

Sub-pathway: N(2)-formyl-N(1)-(5-phospho-D-ribosyl)glycinamide from N(1)-(5-phospho-D-ribosyl)glycinamide (10-formyl THF route)
Step 1 of 1: phosphoribosylglycinamide formyltransferase 1 (EC 2.1.2.2). Genes: purN (PP_1664, Q88MB0)
  N(1)-(5-phospho-beta-D-ribosyl)glycinamide + (6R)-10-formyltetrahydrofolate = N(2)-formyl-N(1)-(5-phospho-beta-D-ribosyl)glycinamide + (6S)-5,6,7,8-tetrahydrofolate + H(+) [RHEA:15053]

Sub-pathway: formate from 10-formyl-5,6,7,8-tetrahydrofolate
Step 1 of 1: formyltetrahydrofolate deformylase (EC 3.5.1.10). Genes: purU-III (PP_1943, Q88LI9), purU-II (PP_1367, Q88N49), purU-I (PP_0327, Q88R07)
  (6R)-10-formyltetrahydrofolate + H2O = (6S)-5,6,7,8-tetrahydrofolate + formate + H(+) [RHEA:19833]

Pathway: IMP biosynthesis via de novo pathway (purine metabolism) in Pseudomonas putida KT2440.
